Cationic antimicrobial peptide (CAMP) resistance - Thermococcus cleftensis
KEGG pathway thm01503
Organism: Thermococcus cleftensis (Prokaryotes > Archaea > Methanobacteriota > Thermococcus)
Derived from the reference map by orthology, which does not show that the pathway is active here.
Class: Human Diseases > Drug resistance: antimicrobial

[Genes]
CL1_1639: hypothetical protein [K01448; EC 3.5.1.28]
